Pyruvate fermentation to lactate in Citrus sinensis

Class: Fermentation. Proteins placed by automatic annotation (unreviewed entries).

Sub-pathway: (S)-lactate from pyruvate
Step 1 of 1: L-lactate dehydrogenase (EC 1.1.1.27). Genes: CISIN_1g018760mg (A0A067F5R0)
  (S)-lactate + NAD(+) = pyruvate + NADH + H(+) [RHEA:23444]
